Sec pathway in Wenyingzhuangia fucanilytica CZ1127

Genome GCF_001697185.1 (Bacteroidota); 6 of 9 orthologous groups present.

- SecA, Preprotein translocase subunit SecA (COG0653): AXE80_RS05410 (WP_068825179.1, 1118 aa)
- SecE, Preprotein translocase subunit SecE (COG0690): AXE80_RS02270 (WP_068824281.1, 63 aa)
- SecY, Preprotein translocase subunit SecY (COG0201): AXE80_RS11415 (WP_068827422.1, 444 aa)
- Srp, Signal recognition particle GTPase Srp/Ffh (COG0541): AXE80_RS04050 (WP_068824685.1, 448 aa)
- FtsY, Signal recognition particle GTPase FtsY (COG0552): AXE80_RS01895 (WP_068824225.1, 317 aa)
- YidC, Membrane protein insertase Oxa1/YidC/SpoIIIJ (COG0706): AXE80_RS02320 (WP_068824291.1, 633 aa)
Not found in this genome: SecB (COG1952), SecG (COG1314), Oxa1 (COG1422)
